Methionine and cysteine metabolism in Slackia exigua ATCC 700122
Subsystem of AGORA2 Slackia exigua ATCC 700122, a genome-scale metabolic model of Slackia exigua ATCC 700122, version 2.01. It holds 12 reactions and 15 genes.

1. S-adenosylhomocysteine nucleosidase reversible (AHCYSNS_r), EC 3.2.2.9
   S-Adenosyl-L-homocysteine + H2O <-> Adenine + S-Ribosyl-L-homocysteine  (cytosol)
   Genes: g.2778.peg.1639 and g.2778.peg.1639

2. S-ribosylhomocysteine cleavage enzyme (RHCCE), EC 4.4.1.21
   S-Ribosyl-L-homocysteine -> 4,5-dihydroxy-2,3-pentanedione + L-homocysteine  (cytosol)
   Genes: g.2778.peg.186

3. O-Acetyl-L-homoserine acetate-lyase (AHSERL3), EC 2.5.1.49
   O-Acetyl-L-homoserine + Reduced thioredoxin + thiosulfate(2-) <-> Acetate + H+ + L-homocysteine + Sulfite + Oxidized thioredoxin  (cytosol)
   Genes: 649764.3.peg.1524 or 649764.3.peg.610

4. cysteine synthase (Thiosulfate) (CYSS3r), EC 2.5.1.47
   O-Acetyl-L-serine + Reduced thioredoxin + thiosulfate(2-) <-> Acetate + L-cysteine + H+ + Sulfite + Oxidized thioredoxin  (cytosol)
   Genes: 649764.3.peg.1527

5. L-methionine-S-oxide reductase, reversible (METSOXR1r), EC 1.8.4.13, 1.8.4.14
   L-Methionine Sulfoxide + Reduced thioredoxin <-> H2O + L-methionine + Oxidized thioredoxin  (cytosol)
   Genes: g.2778.peg.687

6. Methionine Adenosyltransferase (METAT), EC 2.5.1.6
   ATP + H2O + L-methionine -> S-Adenosyl-L-methionine + phosphate + Diphosphate  (cytosol)
   Genes: g.2778.peg.1539

7. Cystathionine Beta-Synthase (CYSTS), EC 4.2.1.22
   L-homocysteine + L-serine -> L-cystathionine + H2O  (cytosol)
   Genes: 649764.3.1527_5.peg

8. O-acetylhomoserine (thiol)-lyase (AHSERL2), EC 2.5.1.49
   O-Acetyl-L-homoserine + Hydrogen sulfide -> Acetate + H+ + L-homocysteine  (cytosol)
   Genes: 649764.3.1524.peg or 649764.3.610.peg

9. homoserine O-succinyltransferase (HSST), EC 2.3.1.46
   L-homoserine + Succinyl-CoA -> CoA + O-Succinyl-L-homoserine  (cytosol)
   Genes: 649764.3.609.peg

10. O-succinylhomoserine lyase (H2S), irreversible (SHSL2), EC 4.2.99.9
   Hydrogen sulfide + O-Succinyl-L-homoserine -> H+ + L-homocysteine + Succinate  (cytosol)
   Genes: g.2778.peg.33 or g.2778.peg.1101

11. Serine acetyltransferase (EC 2.3.1.30) (SERATi)
   Acetyl-CoA + L-serine -> O-Acetyl-L-serine + CoA  (cytosol)
   Genes: 649764.3.1070_3.peg or 649764.3.630_1.peg

12. cysteine synthase (CYSS), EC 2.5.1.47
   O-Acetyl-L-serine + Hydrogen sulfide -> Acetate + L-cysteine + H+  (cytosol)
   Genes: 649764.3.1527_5.peg